Pathway: Two-component system - Vagococcus luciliae
KEGG pathway vlc02020
Organism: Vagococcus luciliae (Prokaryotes > Bacteria > Bacilli > Vagococcus)
Genes are placed on KEGG's reference pathway by orthology. The organism may not use every step.
Class: Environmental Information Processing > Signal transduction

Interactions and regulation (reference wiring, genes placed by orthology):
* Orthophosphate is linked to phoR (relation type not given).
* phoR activates phoP by phosphorylation.
* Bacitracin/Ramoplanin A2/Vancomycin is linked to liaS (relation type not given).
* liaS activates liaR by phosphorylation.
* liaR induces expression of liaS and liaR.
* walK activates walR by phosphorylation.
* Bacitracin is linked to the complex of yxdM_1 + bceA_2 (relation type not given).
* sasA inhibits mprA.
* mprA induces expression of mprA and sasA.
* arlS activates arlR by phosphorylation.
* G314FT_16060 [nisK] activates srrA_3 by phosphorylation.
* srrA_3 induces expression of G314FT_16060 [nisK], srrA_3, bcrA_3, G314FT_16090 [nisE] and G314FT_16080 [nisG].
* (S)-Malate is linked to dcuS (relation type not given).
* dcuS activates dcuR.
* dcuR induces expression of G314FT_13170 [ME2].
* ypdA activates lytR by phosphorylation.
* lytR induces expression of lrgA_1 and lrgB.
* G314FT_11660 [yesM] activates rhaR_3 by phosphorylation.
* yxdM_1 activates graS.
* graS activates graR by phosphorylation.
* graR induces expression of bceA_2 and yxdM_1.

Genes:
* phoR (G314FT_11280): Alkaline phosphatase synthesis sensor protein PhoR [K07636; EC 2.7.13.3]
* phoP (G314FT_11270): Alkaline phosphatase synthesis transcriptional regulatory protein PhoP [K07658]
* pstS1_1 (G314FT_11260): Phosphate-binding protein PstS 1 [K02040]
* pstS1_2 (G314FT_18480): Phosphate-binding protein PstS 1 [K02040]
* htrA (G314FT_02890): Serine protease Do-like HtrA [K04771; EC 3.4.21.107]
* walK (G314FT_02930): Sensor histidine kinase WalK [K07652; EC 2.7.13.3]
* walR (G314FT_02940): Transcriptional regulatory protein WalR [K07668]
* dnaA (G314FT_05060): Chromosomal replication initiator protein DnaA [K02313]
* yxdM_1 (G314FT_10510): ABC transporter permease protein YxdM [K19084]
* bceA_2 (G314FT_10500): Bacitracin export ATP-binding protein BceA [K19083]
* graS (G314FT_10490): Sensor histidine kinase GraS [K19081; EC 2.7.13.3]
* graR (G314FT_10480): Response regulator protein GraR [K19082]
* dltA (G314FT_10250): D-alanine--D-alanyl carrier protein ligase [K03367; EC 6.1.1.13]
* G314FT_10260: hypothetical protein [K03739]
* dltC (G314FT_10270): D-alanyl carrier protein [K14188; EC 6.1.1.13]
* dltD (G314FT_10280): Protein DltD [K03740]
* yxdL (G314FT_14720): ABC transporter ATP-binding protein YxdL [K11635]
* yxdM_2 (G314FT_14730): ABC transporter permease protein YxdM [K11636]
* sasA (G314FT_08950): Adaptive-response sensory-kinase SasA [K14982; EC 2.7.13.3]
* mprA (G314FT_08960): Response regulator MprA [K14983]
* yodJ (G314FT_00220): Putative carboxypeptidase YodJ [K07260; EC 3.4.17.14]
* arlS (G314FT_12990): Signal transduction histidine-protein kinase ArlS [K18940; EC 2.7.13.3]
* arlR (G314FT_12980): Response regulator ArlR [K18941]
* G314FT_16060: hypothetical protein [K20487; EC 2.7.13.3]
* srrA_3 (G314FT_16070): Transcriptional regulatory protein SrrA [K20488]
* bcrA_3 (G314FT_16100): Bacitracin transport ATP-binding protein BcrA [K20490]
* G314FT_16090: hypothetical protein [K20491]
* G314FT_16080: hypothetical protein [K20492]
* citC (G314FT_13190): [Citrate [pro-3S]-lyase] ligase [K01910; EC 6.2.1.22]
* citD (G314FT_13200): Citrate lyase acyl carrier protein [K01646]
* citE (G314FT_13210): Citrate lyase subunit beta [K01644; EC 4.1.3.34]
* citF (G314FT_13220): Citrate lyase alpha chain [K01643; EC 2.8.3.10]
* citG (G314FT_13230): 2-(5''-triphosphoribosyl)-3'-dephosphocoenzyme-A synthase [K13927; EC 2.7.7.61, 2.4.2.52]
* dcuS (G314FT_04540): Sensor histidine kinase DcuS [K11614; EC 2.7.13.3]
* dcuR (G314FT_04550): Transcriptional regulatory protein DcuR [K11615]
* G314FT_13170: NAD-dependent malic enzyme [K00027; EC 1.1.1.38]
* ypdA (G314FT_02140): Sensor histidine kinase YpdA [K07704; EC 2.7.13.3]
* lytR (G314FT_02150): Sensory transduction protein LytR [K07705]
* lrgA_1 (G314FT_02160): Antiholin-like protein LrgA [K05338]
* lrgB (G314FT_02170): Antiholin-like protein LrgB [K05339]
* G314FT_10660: hypothetical protein [K01467; EC 3.5.2.6]
* liaS (G314FT_11840): Sensor histidine kinase LiaS [K11617; EC 2.7.13.3]
* liaR (G314FT_11850): Transcriptional regulatory protein LiaR [K11618]
* G314FT_11830: hypothetical protein [K11622]
* glnB (G314FT_09450): Nitrogen regulatory protein P-II [K04751]
* glnA (G314FT_16650): Glutamine synthetase [K01915; EC 6.3.1.2]
* thlA (G314FT_09890): Acetyl-CoA acetyltransferase [K00626; EC 2.3.1.9]
* rpoN1 (G314FT_13030): RNA polymerase sigma-54 factor 1 [K03092]
* glsA (G314FT_11610): Glutaminase [K01425; EC 3.5.1.2]
* G314FT_11660: hypothetical protein [K07718; EC 2.7.13.3]
* rhaR_3 (G314FT_11670): HTH-type transcriptional activator RhaR [K07720]
* cydA (G314FT_03750): Cytochrome bd-I ubiquinol oxidase subunit 1 [K00425; EC 7.1.1.7]
* cydB (G314FT_03740): Cytochrome bd-I ubiquinol oxidase subunit 2 [K00426; EC 7.1.1.7]
* yfkJ (G314FT_07660): Low molecular weight protein-tyrosine-phosphatase YfkJ [K25307; EC 3.1.3.48]
* mnaA (G314FT_11100): UDP-N-acetylglucosamine 2-epimerase [K01791; EC 5.1.3.14]
